Pyridoxal 5'-phosphate biosynthesis in Actinomadura chibensis

Class: Cofactor biosynthesis. Proteins placed by automatic annotation (unreviewed entries).

Member: pyridoxal 5'-phosphate synthase (glutamine hydrolyzing) (EC 4.3.3.6). Genes: pdxS (FXF69_40305, A0A5D0N4U2)
  aldehydo-D-ribose 5-phosphate + D-glyceraldehyde 3-phosphate + L-glutamine = pyridoxal 5'-phosphate + L-glutamate + phosphate + 3 H2O + H(+) [RHEA:31507]
Member: pyridoxal 5'-phosphate synthase (glutamine hydrolyzing) (EC 4.3.3.6); glutaminase (EC 3.5.1.2). Genes: pdxT (FXF69_40315, A0A5D0N4T0)
  aldehydo-D-ribose 5-phosphate + D-glyceraldehyde 3-phosphate + L-glutamine = pyridoxal 5'-phosphate + L-glutamate + phosphate + 3 H2O + H(+) [RHEA:31507]
  L-glutamine + H2O = L-glutamate + NH4(+) [RHEA:15889]
